Riboflavin biosynthesis in Vibrio algicola

Class: Cofactor biosynthesis. Proteins placed by automatic annotation (unreviewed entries).

Sub-pathway: 2-hydroxy-3-oxobutyl phosphate from D-ribulose 5-phosphate
Step 1 of 1: 3,4-dihydroxy-2-butanone-4-phosphate synthase (EC 4.1.99.12). Genes: ribB (GFB47_02770, A0A5Q0TET9), ribB (GFB47_09870, A0A5Q0TID6)
  D-ribulose 5-phosphate = (2S)-2-hydroxy-3-oxobutyl phosphate + formate + H(+) [RHEA:18457]

Sub-pathway: 5-amino-6-(D-ribitylamino)uracil from GTP
Step 1 of 4: GTP cyclohydrolase II (EC 3.5.4.25). Genes: ribA (GFB47_05250, A0A5Q0TFD5)
  GTP + 4 H2O = 2,5-diamino-6-hydroxy-4-(5-phosphoribosylamino)-pyrimidine + formate + 2 phosphate + 3 H(+) [RHEA:23704]
Step 2 of 4: diaminohydroxyphosphoribosylaminopyrimidine deaminase (EC 3.5.4.26); 5-amino-6-(5-phosphoribosylamino)uracil reductase (EC 1.1.1.193). Genes: ribD (GFB47_02760, A0A5Q0TBE4)
  2,5-diamino-6-hydroxy-4-(5-phosphoribosylamino)-pyrimidine + H2O + H(+) = 5-amino-6-(5-phospho-D-ribosylamino)uracil + NH4(+) [RHEA:21868]
  5-amino-6-(5-phospho-D-ribitylamino)uracil + NADP(+) = 5-amino-6-(5-phospho-D-ribosylamino)uracil + NADPH + H(+) [RHEA:17845]

Sub-pathway: riboflavin from 2-hydroxy-3-oxobutyl phosphate and 5-amino-6-(D-ribitylamino)uracil
Step 1 of 2: 6,7-dimethyl-8-ribityllumazine synthase (EC 2.5.1.78). Genes: ribE (GFB47_02775, A0A5Q0TE57)
  (2S)-2-hydroxy-3-oxobutyl phosphate + 5-amino-6-(D-ribitylamino)uracil = 6,7-dimethyl-8-(1-D-ribityl)lumazine + phosphate + 2 H2O + H(+) [RHEA:26152]
